Redox homeostasis > ascorbate-based redox regulation > ascorbate metabolism > L-galactose biosynthesis pathway > GDP-D-mannose pyrophosphorylase (VTC1)
Zea mays, MapMan bin assignment (PLAZA 5.0)

Identifier: 10.5.6.1.3
Parent bin: Redox homeostasis > ascorbate-based redox regulation > ascorbate metabolism > L-galactose biosynthesis pathway

Genes assigned to this bin (3):
- LOC100274383 (Mannose-1-phosphate guanylyltransferase 1)
- LOC100274471 (uncharacterized LOC100274471)
- LOC103651012 (probable mannose-1-phosphate guanylyltransferase 3)
